DTTP biosynthesis in Peptoniphilus duerdenii ATCC BAA-1640

Class: Pyrimidine metabolism. Proteins placed by automatic annotation (unreviewed entries).

Member: thymidylate synthase (FAD) (EC 2.1.1.148). Genes: thyX (HMPREF9225_0045, E0NIQ6)
  dUMP + (6R)-5,10-methylene-5,6,7,8-tetrahydrofolate + NADPH + H(+) = dTMP + (6S)-5,6,7,8-tetrahydrofolate + NADP(+) [RHEA:29043]
